One subsystem of EMBL GEMs Jeotgalicoccus saudimassiliensis 13MG44 air, a genome-scale metabolic model of Jeotgalicoccus saudimassiliensis 13MG44 air: 8 reactions and 4 genes.
The model file names no subsystems; reactions are grouped by the subsystem or pathway that their identifiers have in BiGG, VMH, KEGG or MetaCyc, so a group may be only a fragment of its pathway.

1. G6PDH1, EC 1.1.1.363
   D-Glucose 6-phosphate + NAD+ → 6-phospho-D-glucono-1,5-lactone + H+ + NADH  (cytosol)

2. 6-phosphogluconolactonase, EC 3.1.1.31
   6-phospho-D-glucono-1,5-lactone + H2O → 6-Phospho-D-gluconate + H+  (cytosol)

3. Phosphogluconate dehydrogenase, EC 1.1.1.44
   6-Phospho-D-gluconate + NADP+ → CO2 + NADPH + D-Ribulose 5-phosphate  (cytosol)

4. Ribulose 5-phosphate 3-epimerase, EC 5.1.3.1
   D-Ribulose 5-phosphate ⇌ D-Xylulose 5-phosphate  (cytosol)
   Genes: WP_035808059.1

5. Transketolase, EC 2.2.1.1
   Alpha-D-Ribose 5-phosphate + D-Xylulose 5-phosphate ⇌ Glyceraldehyde 3-phosphate + Sedoheptulose 7-phosphate  (cytosol)
   Genes: WP_035808371.1

6. Transaldolase, EC 2.2.1.2
   Glyceraldehyde 3-phosphate + Sedoheptulose 7-phosphate ⇌ D-Erythrose 4-phosphate + D-Fructose 6-phosphate  (cytosol)
   Genes: WP_035810835.1

7. Transketolase, EC 2.2.1.1
   D-Erythrose 4-phosphate + D-Xylulose 5-phosphate ⇌ D-Fructose 6-phosphate + Glyceraldehyde 3-phosphate  (cytosol)
   Genes: WP_035808371.1

8. Ribose-5-phosphate isomerase, EC 5.3.1.6
   Alpha-D-Ribose 5-phosphate ⇌ D-Ribulose 5-phosphate  (cytosol)
   Genes: WP_035810853.1

Subsystem: Pentose phosphate pathway